NAD(+) biosynthesis in Aeromicrobium terrae

Class: Cofactor biosynthesis. Proteins placed by automatic annotation (unreviewed entries).

Sub-pathway: iminoaspartate from L-aspartate (oxidase route)
Step 1 of 1: L-aspartate oxidase (EC 1.4.3.16). Genes: nadB (FHP06_07175, A0A5C8NJ15)
  L-aspartate + O2 = iminosuccinate + H2O2 [RHEA:25876]

Sub-pathway: nicotinate D-ribonucleotide from nicotinate
Step 1 of 1: nicotinate phosphoribosyltransferase (EC 6.3.4.21). Genes: FHP06_04835 (A0A5C8NMJ0)
  5-phospho-alpha-D-ribose 1-diphosphate + nicotinate + ATP + H2O = nicotinate beta-D-ribonucleotide + ADP + phosphate + diphosphate [RHEA:36163]

Sub-pathway: quinolinate from L-kynurenine
Step 2 of 3: kynureninase (EC 3.7.1.3). Genes: kynU (FHP06_03440, A0A5C8NPR3)
  3-hydroxy-L-kynurenine + H2O = 3-hydroxyanthranilate + L-alanine + H(+) [RHEA:25143]
  L-kynurenine + H2O = anthranilate + L-alanine + H(+) [RHEA:16813]

Sub-pathway: quinolinate from iminoaspartate
Step 1 of 1: quinolinate synthase (EC 2.5.1.72). Genes: nadA (FHP06_07180, A0A5C8NL57)
  iminosuccinate + dihydroxyacetone phosphate = quinolinate + phosphate + 2 H2O + H(+) [RHEA:25888]

Sub-pathway: nicotinate D-ribonucleotide from quinolinate
Step 1 of 1: nicotinate-nucleotide diphosphorylase (carboxylating) (EC 2.4.2.19). Genes: FHP06_07170 (A0A5C8NK65)
  nicotinate beta-D-ribonucleotide + CO2 + diphosphate = quinolinate + 5-phospho-alpha-D-ribose 1-diphosphate + 2 H(+) [RHEA:12733]

Sub-pathway: deamido-NAD(+) from nicotinate D-ribonucleotide
Step 1 of 1: nicotinate-nucleotide adenylyltransferase (EC 2.7.7.18). Genes: nadD (FHP06_03910, A0A5C8NKV6)
  nicotinate beta-D-ribonucleotide + ATP + H(+) = deamido-NAD(+) + diphosphate [RHEA:22860]

Sub-pathway: NAD(+) from deamido-NAD(+) (L-Gln route)
Step 1 of 1: NAD(+) synthase (glutamine-hydrolyzing) (EC 6.3.5.1). Genes: nadE (FHP06_00425, A0A5C8NNS6)
  deamido-NAD(+) + L-glutamine + ATP + H2O = L-glutamate + AMP + diphosphate + NAD(+) + H(+) [RHEA:24384]
